Organism: Micropruina glycogenica, genome GCF_900289045.1 (Actinomycetota); 6 of 9 orthologous groups of one pathway present.

- SecA, Preprotein translocase subunit SecA (COG0653): MPLG2_RS05770 (WP_105187496.1, 942 aa)
- SecE, Preprotein translocase subunit SecE (COG0690): MPLG2_RS01825 (WP_105184666.1, 124 aa)
- SecY, Preprotein translocase subunit SecY (COG0201): MPLG2_RS09725 (WP_105185947.1, 436 aa)
- Srp, Signal recognition particle GTPase Srp/Ffh (COG0541): MPLG2_RS08595 (WP_105185768.1, 533 aa)
- FtsY, Signal recognition particle GTPase FtsY (COG0552): MPLG2_RS08610 (WP_105185770.1, 375 aa)
- YidC, Membrane protein insertase Oxa1/YidC/SpoIIIJ (COG0706): MPLG2_RS14395 (WP_269459192.1, 385 aa)
Not found in this genome: SecB (COG1952), SecG (COG1314), Oxa1 (COG1422)

Pathway or system: Sec pathway.
